Phytohormone action
Manihot esculenta, MapMan bin assignment (MapMan store resource 540)

Identifier: 11
Child terms with annotated genes: Phytohormone action > abscisic acid (65); Phytohormone action > signalling peptides (304); Phytohormone action > auxin (111); Phytohormone action > brassinosteroid (52); Phytohormone action > cytokinin (88); Phytohormone action > ethylene (54); Phytohormone action > gibberellin (74); Phytohormone action > jasmonic acid (45); Phytohormone action > salicylic acid (11); Phytohormone action > strigolactone (24)

Phytohormone action > abscisic acid (65):
LOC110604978, LOC110630988, LOC122724913, LOC110615599, LOC110624210, LOC110631231, LOC110604650, LOC110614022, manes.s076300, LOC110605507, LOC110603446, LOC110624563, LOC110621371, LOC110619124, LOC110620492, manes.11g023300, LOC110613477, LOC110622027, LOC110624640, LOC110610004, LOC110612754, LOC110616786, LOC110610850, LOC110618627, LOC110610585,
LOC110602388, LOC110619719, LOC110607493, LOC110619933, LOC110609371, LOC110604065, LOC110616590, LOC110625192, LOC110613693, LOC110623678, LOC110617318, LOC110614781, LOC110610668, LOC110622129, LOC110612078, LOC110613423, LOC110605978, LOC110621546, manes.04g057100, LOC110612140, LOC110600884, LOC110619472, LOC110609283, manes.s008400, LOC110617474,
LOC110611334, LOC110617071, LOC110626319, LOC110614695, LOC110612235, LOC110629292, LOC110619279, LOC110601087, LOC110620493, LOC110602978, LOC110603726, manes.11g003100, LOC110601295, LOC110630126, manes.04g057200

Phytohormone action > signalling peptides (304):
manes.01g064900, manes.05g178300, manes.12g091100, LOC110610830, manes.14g121900, manes.01g217000, LOC110611637, LOC110599821, LOC110627119, manes.12g152100, manes.12g114900, manes.s062000, LOC110624007, manes.05g064300, LOC110606017, manes.s018000, manes.09g067400, LOC110618023, LOC110628987, manes.12g077000, manes.09g003300, LOC110600419, LOC110604579, manes.13g148800, LOC110622612,
LOC110604245, LOC110608530, LOC110628030, LOC110601574, manes.13g118000, manes.06g074200, LOC110619797, manes.06g037300, manes.05g152400, LOC110610414, manes.18g033800, manes.14g014000, manes.s018700, LOC122721915, LOC110624440, LOC110624619, LOC110615104, LOC110629986, LOC110618821, manes.14g102600, LOC110613443, manes.13g095400, manes.06g168700, LOC110605748, LOC110613145,
LOC110623534, manes.03g103300, LOC110611904, manes.13g126600, LOC110603187, LOC110626990, manes.17g119200, LOC110621393, LOC110609901, manes.01g117800, LOC110603188, LOC110627973, LOC110615356, LOC110600531, manes.17g053300, LOC110616235, manes.17g078600, LOC110605806, manes.03g185200, manes.10g093600, LOC110604896, LOC110611403, LOC110611119, LOC110601782, LOC110630560,
LOC110609168, LOC122721538, manes.16g130400, manes.12g100200, LOC110610115, LOC110625520, manes.06g080100, LOC110616956, manes.16g036000, manes.11g128100, LOC110612435, LOC110628836, LOC110627258, LOC110604275, manes.16g035900, manes.04g121700, manes.05g201700, LOC110600291, manes.05g103000, LOC122722543, LOC110629525, LOC110630084, LOC110613969, LOC110616308, LOC110616044,
LOC110622383, LOC110629922, manes.03g072000, LOC122723130, LOC110619506, LOC110618933, LOC110608573, manes.05g111500, LOC110628769, manes.07g070000, manes.15g096300, LOC110630673, LOC110626408, manes.03g132800, manes.07g114000, LOC110622444, LOC122724457, LOC110626346, LOC110624144, LOC110616486, LOC122722006, manes.01g021100, manes.12g100300, LOC110630587, LOC110600186,
manes.s045500, manes.14g096100, LOC110606082, LOC110621813, LOC110617085, manes.12g092700, manes.10g084000, LOC110602696, LOC110604366, manes.10g028700, LOC110621277, LOC110617563, manes.14g128000, LOC110606402, manes.05g073900, LOC110629915, manes.15g184800, manes.05g118800, LOC110606437, LOC110614603, LOC110601434, manes.05g178200, manes.10g076900, LOC110601788, LOC110629679,
LOC110626361, LOC110600420, LOC110616114, LOC110600157, LOC110625741, manes.05g139100, manes.03g148900, manes.18g017900, LOC110605814, LOC110613378, LOC110618399, LOC110631107, LOC110618008, manes.16g035800, LOC110600862, LOC110606342, LOC110600519, manes.12g071700, LOC110609025, LOC110610290, manes.10g049900, manes.02g138100, LOC110601543, LOC110626973, LOC110628475,
LOC110616818, LOC110600280, LOC110606387, LOC110620835, LOC110629704, manes.18g042400, manes.13g126400, LOC110606488, LOC110601473, LOC110631169, manes.06g059800, LOC110601459, manes.17g053400, LOC110611999, manes.13g061800, manes.s014000, LOC110631201, manes.01g101900, manes.02g090300, LOC110601573, LOC110615251, manes.16g120700, manes.s041700, LOC110630092, LOC110628173,
LOC110619102, LOC110624054, manes.s093500, LOC110600047, manes.09g136400, LOC110629735, LOC110600362, manes.08g121500, LOC110618030, manes.s045200, manes.09g166300, LOC110611363, LOC110616736, LOC110609026, manes.18g048700, manes.06g146100, LOC110613903, LOC122724675, LOC110600912, LOC110601240, LOC110617139, LOC110603380, LOC110628913, LOC110606804, manes.14g027000,
manes.13g138500, manes.02g024700, manes.06g089400, manes.02g006400, LOC110628715, manes.15g022400, manes.06g073000, manes.06g043400, LOC110617287, LOC122724977, LOC110620423, LOC122721180, LOC110630580, manes.s044900, LOC110614975, LOC110628722, manes.08g158400, LOC110600621, manes.15g091300, LOC110605911, manes.11g010700, LOC110630747, LOC110630765, LOC110606994, LOC110600986,
manes.13g071600, LOC110629691, manes.05g021100, manes.03g204800, LOC110601759, manes.12g114600, LOC110628676, LOC110630075, manes.16g065100, manes.17g001300, LOC110606457, manes.07g117800, manes.18g042500, manes.08g173600, manes.01g029500, manes.13g067900, LOC110611186, LOC110608675, manes.14g026900, LOC122722149, LOC110600302, LOC110623715, LOC110606434, LOC110618886, manes.18g089800,
LOC110617509, manes.s045400, manes.01g160300, manes.02g066500, manes.13g126500, manes.13g126300, LOC110617892, manes.12g028500, manes.06g146200, LOC110603667, manes.02g177000, LOC110615865, manes.15g052300, LOC110611805, manes.s045300, LOC110619305, LOC110628760, manes.12g100000, LOC110603189, manes.02g005500, LOC110620542, LOC110629741, LOC110616537, LOC110615265, LOC110600760,
LOC110630834, LOC110611036, manes.03g099500, LOC110616078

Phytohormone action > auxin (111):
LOC110599628, LOC110599929, LOC110600087, LOC110600125, LOC110600628, LOC110600708, LOC110600709, LOC110600966, LOC110600989, LOC110601296, LOC110601438, LOC110601880, LOC110602452, LOC110602807, LOC110603073, LOC110603407, LOC110603417, LOC110603477, LOC110603841, LOC110604021, LOC110604143, LOC110604290, LOC110604954, LOC110605255, LOC110605566,
LOC110605807, LOC110606057, LOC110606177, LOC110606676, LOC110606692, LOC110606761, LOC110608837, LOC110609150, LOC110609160, LOC110609209, LOC110609393, LOC110609865, LOC110610534, LOC110610662, LOC110610670, LOC110610796, LOC110610819, LOC110611161, LOC110611303, LOC110611351, LOC110612120, LOC110612195, LOC110612253, LOC110612519, LOC110612673,
LOC110613097, LOC110613311, LOC110613500, LOC110613774, LOC110614905, LOC110614921, LOC110615487, LOC110615555, LOC110616075, LOC110616658, LOC110616832, LOC110617141, LOC110617150, LOC110618052, LOC110618065, LOC110618136, LOC110618610, LOC110618712, LOC110619793, LOC110619966, LOC110620153, LOC110620586, LOC110620631, LOC110620746, LOC110620822,
LOC110621014, LOC110621914, LOC110621960, LOC110622609, LOC110623157, LOC110623654, LOC110623709, LOC110623749, LOC110625538, LOC110625539, LOC110626245, LOC110626254, LOC110626984, LOC110627133, LOC110627445, LOC110628022, LOC110628210, LOC110628745, LOC110628923, LOC110629542, LOC110629615, LOC110630342, LOC110630486, LOC110630973, LOC110630993,
LOC110631077, LOC110631240, manes.07g022200, manes.09g057700, manes.09g152700, manes.09g184600, manes.12g109300, manes.16g122500, manes.s018500, manes.s024700, manes.s080600

Phytohormone action > brassinosteroid (52):
LOC110602264, LOC110602409, LOC110602867, LOC110603695, LOC110603714, LOC110604595, LOC110604989, LOC110605357, LOC110606476, LOC110606580, LOC110606818, LOC110606884, LOC110608364, LOC110608590, LOC110609099, LOC110609230, LOC110609307, LOC110609329, LOC110609725, LOC110611360, LOC110612010, LOC110612018, LOC110612579, LOC110613048, LOC110614463,
LOC110614826, LOC110615056, LOC110615473, LOC110615594, LOC110615608, LOC110615635, LOC110615696, LOC110616117, LOC110617899, LOC110618054, LOC110619393, LOC110619853, LOC110620461, LOC110620875, LOC110623420, LOC110624278, LOC110625727, LOC110626427, LOC110626542, LOC110627321, LOC110627598, LOC110628076, LOC110630008, LOC110630072, LOC110631173,
manes.08g096400, manes.15g139300

Phytohormone action > cytokinin (88):
- LOC110600142 (histidine-containing phosphotransfer protein 1)
- LOC110600221 (adenylate isopentenyltransferase)
- LOC110600630 (putative two-component response regulator ARR21)
- LOC110600778 (ABC transporter G family member 14)
- LOC110600937 (histidine-containing phosphotransfer protein 1)
- LOC110600994 (cytokinin riboside 5'-monophosphate phosphoribohydrolase LOG1)
- LOC110601521 (adenylate isopentenyltransferase 5, chloroplastic)
- LOC110601542 (histidine kinase 4)
- LOC110601596 (two-component response regulator ORR21)
- LOC110601692 (two-component response regulator ARR1)
- LOC110602014 (adenylate isopentenyltransferase 5, chloroplastic)
- LOC110603357 (cytokinin riboside 5'-monophosphate phosphoribohydrolase LOG8)
- LOC110603694 (two-component response regulator ARR12)
- LOC110603861 (cytokinin dehydrogenase 7)
- LOC110604114 (cytokinin dehydrogenase 3)
- LOC110604193 (histidine-containing phosphotransfer protein 4)
- LOC110604707 (ABC transporter G family member 14)
- LOC110605292 (two-component response regulator ORR21)
- LOC110606124 (cytokinin riboside 5'-monophosphate phosphoribohydrolase LOG1)
- LOC110606754 (two-component response regulator ORR3)
- LOC110607020 (cytokinin dehydrogenase 5)
- LOC110608506 (two-component response regulator ORR9)
- LOC110608521 (cytokinin hydroxylase)
- LOC110610430 (cytokinin dehydrogenase 7)
- LOC110610474 (cytokinin riboside 5'-monophosphate phosphoribohydrolase LOG8)
- LOC110610842 (adenylate isopentenyltransferase 5, chloroplastic)
- LOC110611722 (two-component response regulator ARR2)
- LOC110611775 (two-component response regulator ARR12)
- LOC110611795 (histidine-containing phosphotransfer protein 1)
- LOC110611851 (adenylate isopentenyltransferase 3, chloroplastic)
- LOC110612191 (cytokinin dehydrogenase 3)
- LOC110613255 (cytokinin riboside 5'-monophosphate phosphoribohydrolase LOG1)
- LOC110613873 (cytokinin dehydrogenase 6)
- LOC110613951 (two-component response regulator ORR9)
- LOC110613963 (cytokinin riboside 5'-monophosphate phosphoribohydrolase LOG5)
- LOC110614060 (histidine-containing phosphotransfer protein 4)
- LOC110614291 (histidine-containing phosphotransfer protein 5)
- LOC110614606 (two-component response regulator ARR5)
- LOC110614625 (cytokinin riboside 5'-monophosphate phosphoribohydrolase LOG5)
- LOC110615052 (cytokinin riboside 5'-monophosphate phosphoribohydrolase LOG1)
- LOC110616142 (cytokinin dehydrogenase 5)
- LOC110616296 (two-component response regulator ARR5)
- LOC110616314 (adenylate isopentenyltransferase 3, chloroplastic)
- LOC110616601 (histidine-containing phosphotransfer protein 5)
- LOC110616613 (two-component response regulator ARR18)
- LOC110616948 (two-component response regulator ARR5)
- LOC110617168 (adenylate isopentenyltransferase)
- LOC110617960 (two-component response regulator ARR12)
- LOC110618170 (cytokinin dehydrogenase 3)
- LOC110618699 (two-component response regulator ARR17)
- LOC110619027 (histidine-containing phosphotransfer protein 1)
- LOC110619170 (cytokinin riboside 5'-monophosphate phosphoribohydrolase LOG1)
- LOC110619327 (two-component response regulator ARR17)
- LOC110619964 (histidine-containing phosphotransfer protein 1)
- LOC110620659 (cytokinin dehydrogenase 1)
- LOC110620662 (cytokinin riboside 5'-monophosphate phosphoribohydrolase LOG7)
- LOC110620680 (zeatin O-glucosyltransferase)
- LOC110621313 (two-component response regulator ARR8)
- LOC110622322 (zeatin O-glucosyltransferase)
- LOC110622326 (cytokinin riboside 5'-monophosphate phosphoribohydrolase LOG3)
- LOC110622354 (histidine-containing phosphotransfer protein 1)
- LOC110622643 (two-component response regulator ARR8)
- LOC110623472 (cytokinin dehydrogenase 6)
- LOC110623563 (cytokinin riboside 5'-monophosphate phosphoribohydrolase LOG7)
- LOC110623769 (histidine-containing phosphotransfer protein 2)
- LOC110624657 (cytokinin riboside 5'-monophosphate phosphoribohydrolase LOG1)
- LOC110625445 (pseudo histidine-containing phosphotransfer protein 6)
- LOC110625962 (cytokinin riboside 5'-monophosphate phosphoribohydrolase LOG1)
- LOC110626544 (two-component response regulator ORR9)
- LOC110627039 (cytokinin riboside 5'-monophosphate phosphoribohydrolase LOG5)
- LOC110627048 (histidine-containing phosphotransfer protein 4)
- LOC110627349 (two-component response regulator ARR11)
- LOC110627424 (cytokinin hydroxylase)
- LOC110628023 (histidine kinase 2)
- LOC110628678 (histidine kinase 3)
- LOC110630343 (histidine kinase 3)
- LOC110630376 (two-component response regulator ARR11)
- LOC110630569 (histidine kinase 2)
- LOC110630823 (ABC transporter G family member 21)
- LOC110630893 (two-component response regulator ARR6)
- LOC110631158 (two-component response regulator ARR12)
- manes.07g143100
- manes.08g007800
- manes.08g054800
- manes.12g017500
- manes.s008300
- manes.s065000
- manes.s065300

Phytohormone action > ethylene (54):
LOC110612842 LOC110601714 LOC110611487 manes.08g059400 manes.08g059100 LOC110623138 LOC110624662 LOC110601669 LOC110602827 LOC110610912 LOC110622607 LOC110611244 LOC110629757 LOC110622830 LOC110603746 LOC110630477 LOC110615582 LOC110627264 manes.04g157900 LOC110624874 manes.09g005900 LOC110610310 LOC110615464 LOC122723229 LOC110629756
LOC110629005 LOC110620754 LOC110600604 manes.09g006000 LOC110610391 LOC110607019 LOC110617424 manes.03g139600 manes.08g059500 manes.08g059300 LOC110618873 LOC110621168 LOC110615650 LOC110630991 manes.02g017700 LOC110615063 LOC110614197 LOC110620895 LOC122724676 LOC110622650 LOC110609941 manes.08g068900 LOC110604211 LOC110628831 LOC110605770
LOC110620633 LOC110627552 manes.11g006800 LOC110610900

Phytohormone action > gibberellin (74):
LOC110600455, LOC110601266, LOC110601272, LOC110601687, LOC110602435, LOC110602697, LOC110602879, LOC110602885, LOC110602995, LOC110603140, LOC110603473, LOC110603615, LOC110604205, LOC110605206, LOC110605548, LOC110606041, LOC110606085, LOC110606100, LOC110606121, LOC110606243, LOC110608828, LOC110609146, LOC110610404, LOC110610638, LOC110610921,
LOC110611816, LOC110612013, LOC110612110, LOC110613005, LOC110613006, LOC110613188, LOC110613260, LOC110613661, LOC110613994, LOC110614089, LOC110614516, LOC110614866, LOC110614910, LOC110615466, LOC110615729, LOC110615963, LOC110616936, LOC110618171, LOC110618250, LOC110618258, LOC110620052, LOC110621684, LOC110622403, LOC110622660, LOC110622786,
LOC110622872, LOC110625169, LOC110625198, LOC110625292, LOC110625575, LOC110626020, LOC110626173, LOC110627317, LOC110628277, LOC110628861, LOC110628994, LOC110631078, LOC122722346, manes.02g209100, manes.04g032000, manes.07g034200, manes.07g100000, manes.07g100100, manes.11g065700, manes.16g065600, manes.18g084300, manes.18g122600, manes.s022300, manes.s051300

Phytohormone action > jasmonic acid (45):
LOC110600311 LOC110601354 LOC110601893 LOC110605550 LOC110606023 LOC110609259 LOC110609551 LOC110609890 LOC110611951 LOC110613247 LOC110613283 LOC110613558 LOC110614552 LOC110614684 LOC110614736 LOC110614876 LOC110615519 LOC110615551 LOC110615559 LOC110616045 LOC110616212 LOC110616961 LOC110618536 LOC110618696 LOC110618741
LOC110618790 LOC110618797 LOC110620587 LOC110621746 LOC110622714 LOC110624125 LOC110624547 LOC110624567 LOC110624569 LOC110624754 LOC110625046 LOC110625898 LOC110626190 LOC110626911 LOC110628290 LOC110628328 LOC110631034 LOC110631223 manes.01g274400 manes.18g006700

Phytohormone action > salicylic acid (11):
LOC110599699, LOC110626258, LOC110614446, LOC110630691, LOC110614541, manes.11g091900, LOC110610157, LOC110618815, LOC110604101, LOC110603600, LOC110613165

Phytohormone action > strigolactone (24):
LOC110622493, LOC110605338, LOC110619249, LOC110615144, LOC110613204, manes.s111300, LOC110630847, LOC110618771, LOC110604769, LOC110622497, LOC110603430, LOC110618200, LOC110620388, LOC110604228, LOC110603365, LOC110631274, LOC110601132, LOC110610567, LOC110617387, LOC110608667, LOC110622251, LOC110615102, LOC110605830, LOC110625489
